Bifidobacterium pseudolongum PV8-2

Carbohydrate-active enzymes of this genome, by CAZy family (locus or protein name [GenBank protein]).
Taxonomy ID: 1447715
Lineage: cellular organisms; Bacteria; Bacillati; Actinomycetota; Actinomycetes; Bifidobacteriales; Bifidobacteriaceae; Bifidobacterium; Bifidobacterium pseudolongum
Glycoside Hydrolases (GH) in 41 proteins; GlycosylTransferases (GT) in 33 proteins; Carbohydrate Esterases (CE) in 5 proteins; Carbohydrate-Binding Modules (CBM) in 9 proteins

GH1 (1): AH67_00695 [AIZ15630.1]
GH2 (3): AH67_00715 [AIZ15634.1]; AH67_01370 [AIZ15754.1]; AH67_06455 [AIZ16595.1]
GH3 (2): AH67_05650 [AIZ16452.1]; AH67_08310 [AIZ16898.1]
GH13 (7): AH67_00655 [AIZ15622.1]; AH67_05060 [AIZ16378.1]; AH67_07835 [AIZ16817.1]; AH67_08375 [AIZ16911.1]; AH67_08410 [AIZ16918.1]; AH67_08505 [AIZ16929.1]; AH67_04970 (fragment) [AIZ16360.1]
GH13+CBM41+CBM41+CBM48+GH13 (1): AH67_04975 [AIZ16361.1]
GH25 (1): AH67_08115 [AIZ16865.1]
GH30 (1): AH67_03195 [AIZ16053.1]
GH31 (1): AH67_08265 [AIZ16892.1]
GH32 (1): AH67_06695 [AIZ16642.1]
GH36 (4): AH67_00735 [AIZ15638.1]; AH67_08185 [AIZ16876.1]; AH67_08510 [AIZ16930.1]; AH67_08535 [AIZ16935.1]
GH42 (2): AH67_00965 [AIZ15679.1]; AH67_08245 (fragment) [AIZ16888.1]
GH43 (5): AH67_01080 [AIZ15701.1]; AH67_01085 [AIZ15702.1]; AH67_01090 [AIZ15703.1]; AH67_01100 [AIZ15705.1]; AH67_02815 [AIZ15987.1]
GH43+CBM91 (2): AH67_02845 [AIZ15992.1]; AH67_02860 [AIZ15995.1]
GH51 (1): AH67_00300 [AIZ15573.1]
GH77 (2): AH67_08380 [AIZ16912.1]; AH67_02020 [AIZ15861.1]
GH94 (1): AH67_00745 [AIZ15640.1]
GH146 (1): AH67_01120 [AIZ15709.1]
GHnc (1): AH67_07420 [AIZ16757.1]
GT2 (18): AH67_02730 [AIZ15971.1]; AH67_02740 [AIZ15973.1]; AH67_07340 [AIZ16742.1]; AH67_07455 [AIZ16763.1]; AH67_07465 [AIZ16765.1]; AH67_07470 [AIZ16766.1]; AH67_07480 [AIZ16768.1]; AH67_07590 [AIZ16785.1]; AH67_08085 [AIZ16859.1]; AH67_08090 [AIZ16860.1]; AH67_08100 [AIZ16862.1]; AH67_08140 [AIZ16869.1]; AH67_07620 [AIZ17099.1]; AH67_07630 [AIZ17101.1]; AH67_08105 [AIZ16863.1]; AH67_07605 [AIZ16787.1]; AH67_07650 [AIZ16790.1]; AH67_07625 [AIZ17100.1]
GT4 (2): AH67_03400 [AIZ16087.1]; AH67_04445 [AIZ16273.1]
GT14 (1): AH67_07640 [AIZ16789.1]
GT28 (1): AH67_06475 [AIZ16599.1]
GT35 (1): AH67_00360 [AIZ15585.1]
GT39 (1): AH67_08225 [AIZ16884.1]
GT51 (2): AH67_01125 [AIZ15710.1]; AH67_07355 [AIZ16745.1]
GT111 (2): AH67_07475 [AIZ16767.1]; AH67_07615 [AIZ16788.1]
GT119 (2): AH67_06480 [AIZ16600.1]; AH67_00430 [AIZ15594.1]
GTnc (3): AH67_05550 [AIZ16433.1]; AH67_07460 [AIZ16764.1]; AH67_07645 [AIZ17103.1]
CE2 (1): AH67_00690 [AIZ15629.1]
CE4 (2): AH67_00620 [AIZ15616.1]; AH67_00800 [AIZ15650.1]
CE20 (1): AH67_02850 [AIZ15993.1]
CEnc (1): AH67_02630 [AIZ15958.1]
CBM48+GH13 (4): AH67_02045 [AIZ15865.1]; AH67_05415 [AIZ16409.1]; AH67_05515 [AIZ16426.1]; AH67_08355 [AIZ16907.1]
CBM50 (1): AH67_06540 [AIZ16612.1]